MapMan bin: Protein biosynthesis > ribosome biogenesis > small ribosomal subunit (SSU) > SSU proteome > component RPS15a
Species: Lactuca sativa
Database: MapMan bin assignment (PLAZA 5.0)
Identifier: 17.1.3.1.17
Parent bin: Protein biosynthesis > ribosome biogenesis > small ribosomal subunit (SSU) > SSU proteome

Genes assigned to this bin (4):
- Lsat_1_v5_gn_5_168601
- Lsat_1_v5_gn_8_77621
- Lsat_1_v5_gn_6_15101
- Lsat_1_v5_gn_0_37780
